Organism: Cyanidioschyzon merolae
Source: MapMan bin assignment (Mercator4 X4, Ensembl Plants 39)

DNA-dependent polymerase (Pol) complexes (15):
- CYME_CMD026C (RNA polymerase II subunit G)
- CYME_CME085C (probable XPA-binding protein 1)
- CYME_CMG169C (probable RNA polymerase II subunit I)
- CYME_CMG179C (RNA polymerase III largest subunit)
- CYME_CMH017C (RNA polymerase I, II, III common subunit)
- CYME_CMH117C (RNA polymerase II second largest subunit)
- CYME_CMK037C (RNA polymerase I largest subunit)
- CYME_CMP008C (RNA polymerase II subunit)
- CYME_CMQ056C (RNA polymerase I, II, III common subunit)
- CYME_CMR197C (RNA polymerase I, III common subunit)
- CYME_CMR224C (RNA polymerase II largest subunit)
- CYME_CMR232C (RNA polymerase I, II, III common subunit)
- CYME_CMS114C (RNA polymerase I second largest subunit)
- CYME_CMT451C (RNA polymerase I, II, III common subunit)
- CYME_CMT583C (RNA polymerase II subunit)

Polymerase II-dependent transcription (37):
- CMK132C
- CMT396C
- CYME_CMA016C (similar to transcription factor IIA large subunit)
- CYME_CMD185C (TATA-box binding protein-associated factor 13)
- CYME_CME176C (hypothetical protein)
- CYME_CMF035C (hypothetical protein, conserved)
- CYME_CMF095C (TATA-box binding protein)
- CYME_CMG010C (similar to TFIIE large subunit)
- CYME_CMH208C (hypothetical protein)
- CYME_CMH222C (TATA-box binding protein-associated factor 11)
- CYME_CMH245C (DNA repair helicase rad25)
- CYME_CMI151C (nucleotide excision repair protein XP-D)
- CYME_CMI209C (TATA-box binding protein-associated factor 5)
- CYME_CMJ060C (hypothetical protein)
- CYME_CMJ135C (hypothetical protein)
- CYME_CMK081C (TATA-box binding protein-associated factor 6)
- CYME_CML130C (similar to transcription initiation factor TFIIE beta subunit)
- CYME_CMM094C (elongator protein Elp3p)
- CYME_CMM151C (probable histone acetyltransferase GCN5)
- CYME_CMM160C (similar to TFIIH subunit TFB2)
- CYME_CMM241C (similar to transcription initiation factor IIF beta subunit)
- CYME_CMO165C (TATA-box binding protein-associated factor 9)
- CYME_CMP065C (DNA excision repair protein ERCC2/XPD)
- CYME_CMP134C (similar to transcriptional adaptor like protein)
- CYME_CMQ378C (hypothetical protein, conserved)
- CYME_CMR462C (hypothetical protein)
- CYME_CMR478C (similar to transcription factor IIA small subunit)
- CYME_CMS119C (similar to Stat3-interacting protein)
- CYME_CMS144C (TATA-box binding protein-associated factor 12)
- CYME_CMS176C (hypothetical protein)
- CYME_CMS215C (similar to CDK7/cyclin H assembly factor MAT1/TFIIH subunit:)
- CYME_CMS464C (TBP-associated factor 172, similar to SWI2/SNF2 family)
- CYME_CMS495C (probable transcriptional adaptor ADA2)
- CYME_CMT286C (hypothetical protein)
- CYME_CMT290C (similar to TFIIH subunit SSL1)
- CYME_CMT479C (similar to transcription initiation factor TFIID, subunit TAF7)
- CYME_CMT566C (TATA-box binding protein-associated factor 2)

Polymerase III-dependent transcription (4):
CYME_CMA019C, CYME_CMB005C, CYME_CMD181C, CYME_CMF095C

RRNA biogenesis (1):
- CYME_CMH057C (hypothetical protein)

Transcriptional activation (46):
- CMR350C
- CYME_CMA050C (hypothetical protein)
- CYME_CMA095C (similar to MADS box transcription enhancer factor)
- CYME_CMA121C (unknown zinc finger protein)
- CYME_CMB159C (MYB-related protein)
- CYME_CMD012C (hypothetical protein)
- CYME_CMD180C (GATA transcription factor)
- CYME_CMD181C (similar to RNA polymerase III transcription factor IIIB chain B'')
- CYME_CME018C (hypothetical protein)
- CYME_CME096C (unknown zinc-finger protein)
- CYME_CME102C (similar to GATA transcription factor)
- CYME_CME176C (hypothetical protein)
- CYME_CMG052C (MYB-related protein)
- CYME_CMG129C (MYB-related protein)
- CYME_CMH162C (hypothetical protein)
- CYME_CMJ034C (bZIP transcription factor)
- CYME_CMJ282C (MYB-related protein)
- CYME_CMK034C (hypothetical protein)
- CYME_CMK043C (MYB-related protein)
- CYME_CMK073C (probable transcription factor Hap5a)
- CYME_CMK280C (MYB-related protein)
- CYME_CML082C (hypothetical protein)
- CYME_CML181C (hypothetical protein)
- CYME_CML277C (similar to heat shock transcription factor)
- CYME_CML315C (similar to transcription factor DP-1)
- CYME_CMN156C (hypothetical protein)
- CYME_CMO187C (heat shock transcription factor)
- CYME_CMO204C (similar to retinoblastoma binding protein 2)
- CYME_CMO273C (hypothetical protein)
- CYME_CMO298C (hypothetical protein)
- CYME_CMP134C (similar to transcriptional adaptor like protein)
- CYME_CMQ253C (MYB-related protein)
- CYME_CMQ472C (similar to chromatin accessibility complex 1)
- CYME_CMR124C (MYB-related protein)
- CYME_CMR176C (unknown homeobox protein)
- CYME_CMR472C (hypothetical protein)
- CYME_CMR493C (GATA transcription factor)
- CYME_CMS371C (MYB-related protein)
- CYME_CMS495C (probable transcriptional adaptor ADA2)
- CYME_CMT067C (transcription factor E2F)
- CYME_CMT134C (MYB-related protein)
- CYME_CMT266C (MYB-related protein)
- CYME_CMT433C (transcription factor E2F)
- CYME_CMT461C (probable retinoblastoma-binding protein 2)
- CYME_CMT597C (heat shock transcription factor)
- CYME_CMT601C (similar to transcription factor DP-1)

Organelle machineries (12):
CYME_CMG199C CYME_CMJ257C CYME_CMK044C CYME_CML113C CYME_CMM072C CYME_CMQ213C CYME_CMR024C CYME_CMR165C CYME_CMT470C rpoA rpoB rpoC

MapMan bin: RNA biosynthesis
Identifier: 15
Child terms with annotated genes: RNA biosynthesis > DNA-dependent RNA polymerase (Pol) complexes (15); RNA biosynthesis > RNA polymerase II-dependent transcription (37); RNA biosynthesis > RNA polymerase III-dependent transcription (4); RNA biosynthesis > rRNA biogenesis (1); RNA biosynthesis > transcriptional activation (46); RNA biosynthesis > organelle machineries (12)
